LOC106341400 targets
Brassica oleracea, PlantRegMap

Product: transcription factor MYB23
Method: promoter motif matches that lie in conserved elements or pass the FunTFBS conservation filter

Targets with a functional binding site (FunTFBS) (34):
LOC106294529 LOC106294705 LOC106295422 LOC106296795 LOC106299247 LOC106299801 LOC106302406 LOC106305744 LOC106307843 LOC106308106 LOC106314338 LOC106314802 LOC106315160 LOC106316229 LOC106318095 LOC106319812 LOC106320207 LOC106322556 LOC106323941 LOC106328345 LOC106329865 LOC106329995 LOC106333239 LOC106335449 LOC106337295
LOC106338399 LOC106339044 LOC106339861 LOC106341441 LOC106341590 LOC106342564 LOC106343501 LOC106343828 LOC106343844

Targets with a motif in a conserved element (264):
LOC106326544, LOC106307862, LOC106340484, LOC106306393, LOC106325997, LOC106293135, LOC106307824, LOC106335539, LOC106341543, LOC106310293, LOC106328130, TRNAD-GUC, LOC106299840, LOC106328230, LOC106318256, LOC106344219, LOC106327913, TRNAT-UGU, LOC106334620, LOC106324731, LOC106324552, LOC106325863, LOC106314336, LOC106343018, LOC106328296,
LOC106336146, LOC106310876, LOC106316500, LOC106308162, LOC106314091, LOC106343216, LOC106318482, LOC106341596, LOC106309380, LOC106334322, LOC106337444, LOC106344475, LOC106341074, LOC106335604, LOC106335168, LOC106297567, LOC106300017, LOC106315442, LOC106327646, TRNAE-CUC, LOC106316735, LOC106293498, LOC106339948, LOC106343700, LOC106335888,
LOC106299191, LOC106319741, LOC106294718, LOC106311367, LOC106317288, LOC106304282, LOC106339099, LOC106307712, LOC106326469, LOC106341343, LOC106340454, LOC106311605, LOC106323780, LOC106319291, LOC106318884, LOC106327559, nad5, LOC106304929, LOC106331348, LOC106305378, LOC106336177, LOC106342828, LOC106336797, LOC106309971, LOC106329028,
LOC106296477, LOC106293852, LOC106311296, LOC106317094, LOC106336060, LOC106308410, LOC106307443, LOC106340619, LOC106307918, LOC106328463, LOC106318936, LOC106294177, LOC106325266, orf104, LOC106316882, LOC106310579, LOC106300367, LOC106339833, LOC106329565, LOC106314044, LOC106292482, LOC106311530, LOC106321211, LOC106311042, LOC106335618,
LOC106301520, LOC106331243, LOC106336092, LOC106300150, LOC106335942, LOC106312114, LOC106341767, LOC106333955, LOC106343376, LOC106333675, LOC106312976, LOC106329925, LOC106298199, LOC106312206, LOC106337308, LOC106315748, LOC106335635, LOC106301611, LOC106339968, LOC106341901, LOC106314452, LOC106292314, LOC106311000, LOC106336523, LOC106311012,
LOC106317110, LOC106301188, LOC106341714, LOC106310143, LOC106323983, LOC106340202, LOC106326301, LOC106318180, LOC106326705, LOC106335023, LOC106293907, orf101b, LOC106344173, LOC106299849, LOC106326203, LOC106303206, LOC106301855, LOC106335765, LOC106306202, LOC106292901, LOC106294527, LOC106341190, LOC106310902, LOC106337343, LOC106323693,
LOC106324936, LOC106300794, LOC106311431, LOC106333151, LOC106294222, LOC106296691, LOC106299080, LOC106330495, LOC106330880, LOC106316868, LOC106313488, LOC106330395, LOC106324887, LOC106344010, LOC106326982, LOC106293513, LOC106311472, LOC106339935, LOC106342284, LOC106318231, LOC106308880, LOC106328079, LOC106298541, LOC106344098, LOC106334312,
LOC106338355, LOC106310699, LOC106312559, LOC106311919, LOC106336091, LOC106304805, LOC106297168, LOC106325437, LOC106322977, LOC106310922, LOC106333028, LOC106325656, TRNAV-CAC, LOC106315799, LOC106302807, LOC106312857, LOC106315381, LOC106302286, LOC106315877, LOC106341684, LOC106341397, LOC106307868, LOC106334719, LOC106300189, LOC106324770,
LOC106334486, LOC106301251, LOC106315220, LOC106334996, LOC106312155, LOC106335327, LOC106336422, LOC106302516, LOC106325299, LOC106336391, LOC106332177, LOC106303651, LOC106311809, TRNAP-UGG, LOC106304140, LOC106331849, LOC106325676, LOC106319693, LOC106342085, LOC106329623, LOC106304337, LOC106301612, LOC106332930, LOC106311052, LOC106315360,
LOC106329940, LOC106315712, LOC106306604, LOC106324603, LOC106342401, LOC106327881, LOC106324844, LOC106295971, LOC106320595, LOC106295912, LOC106343369, LOC106328293, LOC106327947, LOC106328887, LOC106298178, LOC106341163, LOC106309907, LOC106306136, LOC106323778, LOC106294163, LOC106314512, LOC106303852, LOC106335723, LOC106325806, LOC106326415,
LOC106309444, LOC106306534, LOC106337192, LOC106337346, LOC106320064, LOC106313659, LOC106316260, LOC106318313, LOC106310367, LOC106335059, LOC106334090, LOC106300816, LOC106325893, LOC106341141
